Pathway: Lipoic acid metabolism - Marinomonas sp. MWYL1
KEGG pathway mmw00785
Organism: Marinomonas sp. MWYL1 (Prokaryotes > Bacteria > other Gammaproteobacteria > Marinomonas)
Derived from the reference map by orthology, which does not show that the pathway is active here.
Class: Metabolism > Metabolism of cofactors and vitamins

Pyruvate oxidation, pyruvate => acetyl-CoA (module M00307, complete in this genome):
(1) Pyruvate + Thiamin diphosphate => 2-(alpha-Hydroxyethyl)thiamine diphosphate. Pyruvate + Thiamin diphosphate <=> 2-(alpha-Hydroxyethyl)thiamine diphosphate + CO2 (R00014, EC 1.2.4.1). Catalysed by pyruvate dehydrogenase E1 component: Mmwyl1_2307.
(2) 2-(alpha-Hydroxyethyl)thiamine diphosphate + Enzyme N6-(lipoyl)lysine <=> [Dihydrolipoyllysine-residue acetyltransferase] S-acetyldihydrolipoyllysine + Thiamin diphosphate (R03270, EC 1.2.4.1). Catalysed by pyruvate dehydrogenase E1 component: Mmwyl1_2307.
(3) [Dihydrolipoyllysine-residue acetyltransferase] S-acetyldihydrolipoyllysine => Acetyl-CoA + Enzyme N6-(dihydrolipoyl)lysine. Acetyl-CoA + Enzyme N6-(dihydrolipoyl)lysine <=> CoA + [Dihydrolipoyllysine-residue acetyltransferase] S-acetyldihydrolipoyllysine (R02569, EC 2.3.1.12). Catalysed by pyruvate dehydrogenase E2 component (dihydrolipoyllysine-residue acetyltransferase): Mmwyl1_2306.
* Alternative to steps 1-3: Pyruvate => Acetyl-CoA. Pyruvate + CoA + NAD+ <=> Acetyl-CoA + CO2 + NADH + H+ (R00209, EC 1.2.1.104). Catalysed by pyruvate dehydrogenase E1 component: Mmwyl1_2307; dihydrolipoyl dehydrogenase: Mmwyl1_0058, Mmwyl1_2798; pyruvate dehydrogenase E2 component (dihydrolipoyllysine-residue acetyltransferase): Mmwyl1_2306.
(4) Enzyme N6-(dihydrolipoyl)lysine <=> Enzyme N6-(lipoyl)lysine. Enzyme N6-(dihydrolipoyl)lysine + NAD+ <=> Enzyme N6-(lipoyl)lysine + NADH + H+ (R07618, EC 1.8.1.4). Catalysed by dihydrolipoyl dehydrogenase: Mmwyl1_0058, Mmwyl1_2798.

Lipoic acid biosynthesis, plants and bacteria, octanoyl-ACP => dihydrolipoyl-E2/H (module M00881, complete in this genome):
(1) Octanoyl-[acp] => [Lipoyl-carrier protein E2]-N6-octanoyl-L-lysine. Octanoyl-[acp] + Lipoyl-carrier protein E2 <=> [Lipoyl-carrier protein E2]-N6-octanoyl-L-lysine + Acyl-carrier protein (R12427, EC 2.3.1.181). Catalysed by lipoyl(octanoyl) transferase: Mmwyl1_2842.
(2) [Lipoyl-carrier protein E2]-N6-octanoyl-L-lysine => Enzyme N6-(dihydrolipoyl)lysine. [Lipoyl-carrier protein E2]-N6-octanoyl-L-lysine + [Fe-S] cluster scaffold protein carrying a [4Fe-4S]2+ cluster + 2 S-Adenosyl-L-methionine + 2 Reduced [2Fe-2S] ferredoxin + 8 H+ <=> Enzyme N6-(dihydrolipoyl)lysine + [Fe-S] cluster scaffold protein + 2 Hydrogen sulfide + 4 Fe2+ + 2 L-Methionine + 2 5'-Deoxyadenosine + 2 Oxidized [2Fe-2S] ferredoxin (R12423, EC 2.8.1.8). Catalysed by lipoyl synthase: Mmwyl1_2841.
(3) From the substrate of step 1: Octanoyl-[acp] => [Glycine cleavage system H]-N6-octanoyl-L-lysine. Octanoyl-[acp] + Glycine cleavage system H <=> [Glycine cleavage system H]-N6-octanoyl-L-lysine + Acyl-carrier protein (R12428, EC 2.3.1.181). Catalysed by lipoyl(octanoyl) transferase: Mmwyl1_2842.
(4) [Glycine cleavage system H]-N6-octanoyl-L-lysine => Dihydrolipoylprotein. [Glycine cleavage system H]-N6-octanoyl-L-lysine + [Fe-S] cluster scaffold protein carrying a [4Fe-4S]2+ cluster + 2 S-Adenosyl-L-methionine + 2 Reduced [2Fe-2S] ferredoxin + 8 H+ <=> Dihydrolipoylprotein + [Fe-S] cluster scaffold protein + 2 Hydrogen sulfide + 4 Fe2+ + 2 L-Methionine + 2 5'-Deoxyadenosine + 2 Oxidized [2Fe-2S] ferredoxin (R12424, EC 2.8.1.8). Catalysed by lipoyl synthase: Mmwyl1_2841.

Glycine cleavage system (module M00621, complete in this genome):
(1) Glycine + Lipoylprotein <=> [Protein]-S8-aminomethyldihydrolipoyllysine + CO2 (R03425, EC 1.4.4.2). Catalysed by glycine cleavage system P protein (glycine dehydrogenase): Mmwyl1_2285.
(2) [Protein]-S8-aminomethyldihydrolipoyllysine + Tetrahydrofolate <=> Dihydrolipoylprotein + 5,10-Methylenetetrahydrofolate + Ammonia (R04125, EC 2.1.2.10). Catalysed by glycine cleavage system T protein (aminomethyltransferase): Mmwyl1_2282.
(3) Dihydrolipoylprotein <=> Lipoylprotein. Dihydrolipoylprotein + NAD+ <=> Lipoylprotein + NADH + H+ (R03815, EC 1.8.1.4). Catalysed by dihydrolipoyl dehydrogenase: Mmwyl1_0058, Mmwyl1_2798.
(4) From the substrate of step 2: Glycine + Tetrahydrofolate => Ammonia + 5,10-Methylenetetrahydrofolate. Glycine + Tetrahydrofolate + NAD+ <=> 5,10-Methylenetetrahydrofolate + Ammonia + CO2 + NADH + H+ (R01221, EC 1.4.1.27). Catalysed by glycine cleavage system P protein (glycine dehydrogenase): Mmwyl1_2285; dihydrolipoyl dehydrogenase: Mmwyl1_0058, Mmwyl1_2798; glycine cleavage system T protein (aminomethyltransferase): Mmwyl1_2282; glycine cleavage system H protein: Mmwyl1_2284.

Further reactions:
* 2-Oxoglutarate + Thiamin diphosphate => 3-Carboxy-1-hydroxypropyl-ThPP. 2-Oxoglutarate + Thiamin diphosphate <=> 3-Carboxy-1-hydroxypropyl-ThPP + CO2 (R00621, EC 1.2.4.2). Catalysed by 2-oxoglutarate dehydrogenase E1 component: Mmwyl1_2800.
* 3-Carboxy-1-hydroxypropyl-ThPP + Enzyme N6-(lipoyl)lysine <=> [Dihydrolipoyllysine-residue succinyltransferase] S-succinyldihydrolipoyllysine + Thiamin diphosphate (R03316, EC 1.2.4.2). Catalysed by 2-oxoglutarate dehydrogenase E1 component: Mmwyl1_2800.
* Links Thiamin diphosphate + 3-Methyl-2-oxobutanoic acid and 2-Methyl-1-hydroxypropyl-ThPP. 3-Methyl-2-oxobutanoic acid + Thiamin diphosphate <=> 2-Methyl-1-hydroxypropyl-ThPP + CO2 (R07599, EC 1.2.4.4). Catalysed by 2-oxoisovalerate dehydrogenase E1 component: Mmwyl1_3123.
* Links 2-Methyl-1-hydroxypropyl-ThPP + Enzyme N6-(lipoyl)lysine and Thiamin diphosphate + [Dihydrolipoyllysine-residue (2-methylpropanoyl)transferase] S-(2-methylpropanoyl)dihydrolipoyllysine. 2-Methyl-1-hydroxypropyl-ThPP + Enzyme N6-(lipoyl)lysine <=> [Dihydrolipoyllysine-residue (2-methylpropanoyl)transferase] S-(2-methylpropanoyl)dihydrolipoyllysine + Thiamin diphosphate (R07600, EC 1.2.4.4). Catalysed by 2-oxoisovalerate dehydrogenase E1 component: Mmwyl1_3123.
* Links Thiamin diphosphate + 4-Methyl-2-oxopentanoate and 3-Methyl-1-hydroxybutyl-ThPP. 4-Methyl-2-oxopentanoate + Thiamin diphosphate <=> 3-Methyl-1-hydroxybutyl-ThPP + CO2 (R07601, EC 1.2.4.4). Catalysed by 2-oxoisovalerate dehydrogenase E1 component: Mmwyl1_3123.
* Links 3-Methyl-1-hydroxybutyl-ThPP + Enzyme N6-(lipoyl)lysine and Thiamin diphosphate + [Dihydrolipoyllysine-residue (2-methylpropanoyl)transferase] S-(3-methylbutanoyl)dihydrolipoyllysine. 3-Methyl-1-hydroxybutyl-ThPP + Enzyme N6-(lipoyl)lysine <=> [Dihydrolipoyllysine-residue (2-methylpropanoyl)transferase] S-(3-methylbutanoyl)dihydrolipoyllysine + Thiamin diphosphate (R07602, EC 1.2.4.4). Catalysed by 2-oxoisovalerate dehydrogenase E1 component: Mmwyl1_3123.
* Links Thiamin diphosphate + (S)-3-Methyl-2-oxopentanoic acid and 2-Methyl-1-hydroxybutyl-ThPP. (S)-3-Methyl-2-oxopentanoic acid + Thiamin diphosphate <=> 2-Methyl-1-hydroxybutyl-ThPP + CO2 (R07603, EC 1.2.4.4). Catalysed by 2-oxoisovalerate dehydrogenase E1 component: Mmwyl1_3123.
* Links 2-Methyl-1-hydroxybutyl-ThPP + Enzyme N6-(lipoyl)lysine and Thiamin diphosphate + [Dihydrolipoyllysine-residue (2-methylpropanoyl)transferase] S-(2-methylbutanoyl)dihydrolipoyllysine. 2-Methyl-1-hydroxybutyl-ThPP + Enzyme N6-(lipoyl)lysine <=> [Dihydrolipoyllysine-residue (2-methylpropanoyl)transferase] S-(2-methylbutanoyl)dihydrolipoyllysine + Thiamin diphosphate (R07604, EC 1.2.4.4). Catalysed by 2-oxoisovalerate dehydrogenase E1 component: Mmwyl1_3123.
* [Dihydrolipoyllysine-residue succinyltransferase] S-glutaryldihydrolipoyllysine => Enzyme N6-(dihydrolipoyl)lysine + Glutaryl-CoA. Glutaryl-CoA + Enzyme N6-(dihydrolipoyl)lysine <=> CoA + [Dihydrolipoyllysine-residue succinyltransferase] S-glutaryldihydrolipoyllysine (R02571, EC 2.3.1.61). Catalysed by 2-oxoglutarate dehydrogenase E2 component (dihydrolipoamide succinyltransferase): Mmwyl1_2799, Mmwyl1_3122.
* [Dihydrolipoyllysine-residue succinyltransferase] S-succinyldihydrolipoyllysine => Succinyl-CoA + Enzyme N6-(dihydrolipoyl)lysine. Succinyl-CoA + Enzyme N6-(dihydrolipoyl)lysine <=> CoA + [Dihydrolipoyllysine-residue succinyltransferase] S-succinyldihydrolipoyllysine (R02570, EC 2.3.1.61). Catalysed by 2-oxoglutarate dehydrogenase E2 component (dihydrolipoamide succinyltransferase): Mmwyl1_2799, Mmwyl1_3122.
* (R)-Lipoate => Lipoyl-AMP. ATP + (R)-Lipoate <=> Diphosphate + Lipoyl-AMP (R07770, EC 6.3.1.20). Catalysed by lipoate---protein ligase: Mmwyl1_4028.
* Octanoic acid => [Lipoyl-carrier protein E2]-N6-octanoyl-L-lysine. ATP + Octanoic acid + Lipoyl-carrier protein E2 <=> [Lipoyl-carrier protein E2]-N6-octanoyl-L-lysine + AMP + Diphosphate (R12429, EC 6.3.1.20). Catalysed by lipoate---protein ligase: Mmwyl1_4028.
* (R)-Lipoate => Lipoylprotein. ATP + (R)-Lipoate + Glycine cleavage system H <=> Lipoylprotein + AMP + Diphosphate (R12433, EC 6.3.1.20). Catalysed by lipoate---protein ligase: Mmwyl1_4028.
* Dihydrolipoate => Dihydrolipoyl-AMP. ATP + Dihydrolipoate <=> Dihydrolipoyl-AMP + Diphosphate (R12434). Catalysed by lipoate---protein ligase: Mmwyl1_4028.
* (R)-Lipoate => Enzyme N6-(lipoyl)lysine. ATP + (R)-Lipoate + Lipoyl-carrier protein E2 <=> Enzyme N6-(lipoyl)lysine + AMP + Diphosphate (R12449, EC 6.3.1.20). Catalysed by lipoate---protein ligase: Mmwyl1_4028.

Modules complete in this genome:
* Glycine cleavage system (M00621)
* Pyruvate oxidation, pyruvate => acetyl-CoA (M00307)
* Lipoic acid biosynthesis, plants and bacteria, octanoyl-ACP => dihydrolipoyl-E2/H (M00881)
